Organism: Malus domestica
Source: MdomesticaCyc enzyme list, placed on PMN pathways by enzyme name (computationally predicted pathway/genome database)

Reaction steps:
1. D-glucopyranose + ATP => D-glucopyranose 6-phosphate + ADP + H+ (EC 2.7.1.1, 2.7.1.2)
   enzyme: hexokinase, encoded by MD02G1066500, MD02G1194700, MD03G1170700, MD08G1128700, MD09G1202200, MD11G1188100, MD13G1275200, MD15G1012900, MD15G1197000, MD15G1305100, MD16G1260700, MD17G1183100, MD00G1158000
2. α-D-glucose 6-phosphate <=> β-D-fructofuranose 6-phosphate (EC 5.3.1.9)
   enzyme: glucose-6-phosphate isomerase, encoded by MD08G1034600, MD08G1194100, MD15G1031400, MD15G1382200
3. L-glutamine + β-D-fructofuranose 6-phosphate <=> L-glutamate + D-glucosamine 6-phosphate (EC 2.6.1.16)
   no enzyme is linked to this step in the database
4. D-glucosamine 6-phosphate + acetyl-CoA => N-acetyl-D-glucosamine 6-phosphate + H+ + coenzyme A (EC 2.3.1.4)
   enzyme: glucosamine-6-phosphate acetyltransferase, encoded by MD06G1040400, MD12G1036200, MD14G1023000
5. N-acetyl-D-glucosamine 6-phosphate => N-acetyl-α-D-glucosamine 1-phosphate (EC 5.4.2.3)
   enzyme: phosphoacetylglucosamine mutase, encoded by MD06G1040100, MD09G1284100, MD16G1269200
6. UTP + N-acetyl-α-D-glucosamine 1-phosphate + H+ => UDP-N-acetyl-α-D-glucosamine + diphosphate (EC 2.7.7.23)
   enzyme: N-acetylglucosamine-1-phosphate uridyltransferase, encoded by MD05G1248900, MD10G1229400

Genes (25): MD02G1066500, MD02G1194700, MD03G1170700, MD08G1128700, MD09G1202200, MD11G1188100, MD13G1275200, MD15G1012900, MD15G1197000, MD15G1305100, MD16G1260700, MD17G1183100, MD00G1158000, MD08G1034600, MD08G1194100, MD15G1031400, MD15G1382200, MD06G1040400, MD12G1036200, MD14G1023000, MD06G1040100, MD09G1284100, MD16G1269200, MD05G1248900, MD10G1229400

This is the pathway UDP-N-acetyl-D-glucosamine biosynthesis II

Identifier: UDPNACETYLGALSYN-PWY
Synonyms: UDP-N-acetylgalactosamine biosynthesis; hexosamine biosynthetic pathway
Pathway class: UDP-N-acetyl-D-glucosamine Biosynthesis
Evidence in the reference record: computational

Summary (from the reference record of this pathway):
General Information: UDP-N-acetyl-α-D-glucosamine (UDP-GlcNAc) plays an important role in protein and lipid glycosylation in eukaryotes. The glycans on cell surface glycoproteins are instrumental for cell-cell or cell-matrix interactions, although their exact function is poorly understood [PMID 8278542]. Asn (N)-linked glycans (N-glycans) are components of most membrane-associated and secreted proteins in eukaryotic cells. N-glycans are assembled by the initial step of the transfer of a synthesized dolichol-linked oligosaccharide precursor en bloc to a nascent polypeptide chain in the endoplasmic reticulum (see dolichyl-diphosphooligosaccharide biosynthesis) [PMID 17138701]. UDP-GlcNAc also involves the generation of glycosylphosphatidylinositol linkers for anchoring a variety of cell surface molecules to the plasma membrane. Glycosylphosphatidylinositol assembly initiates with the transfer of GlcNAc from UDP-GlcNAc to an L-1-phosphatidyl-inositol (see reaction an L-1-phosphatidyl-inositol + UDP-N-acetyl-α-D-glucosamine = a 6-(N-acetyl-α-D-glucosaminyl)-1-phosphatidyl-1D-myo-inositol + UDP + H+) [PMID 15772281], which is catalyzed by O-linked N-acetylglucosamine transferases (OGTs). OGT activity is required during gametogenesis and embryogenesis [PMID 12136030]. Generation of UDP-GlcNAc is possible by both de novo synthesis (this pathway) and salvage pathways, and the respective enzymes have been identified. In Arabidopsis, enzymes have been predicted to catalyze all the steps of this pathway, but their catalytic activities remain to be ascertained.
